Organism: Arabidopsis thaliana
Source: MapMan bin assignment (PLAZA 5.0)

Genes assigned to this bin (2):
- AT2G28450 (zinc finger (CCCH-type) family protein)
- AT3G21300 (RNA methyltransferase family protein)

MapMan bin: RNA processing > RNA modification > tRNA methylation > tRNA uridine-methyltransferase (TRM2)
Identifier: 16.5.7.7
Parent bin: RNA processing > RNA modification > tRNA methylation
